Toll-like receptor signaling pathway - Raphanus sativus (radish)
KEGG pathway rsz04620
Organism: Raphanus sativus (radish) (Eukaryotes > Plants > Eudicots > Mustard family)
Genes are placed on KEGG's reference pathway by orthology. The organism may not use every step.
Class: Organismal Systems > Immune system

[Interactions and regulation (reference wiring, genes placed by orthology)]
108825599 [MAP2K1]/108845509 [MAP2K1]/130504554 [MAP2K1] phosphorylates 108861395 [ERK].

[Genes]
108825599: mitogen-activated protein kinase kinase 6 [K04368; EC 2.7.12.2]
108845509: mitogen-activated protein kinase kinase 6 [K04368; EC 2.7.12.2]
130504554: mitogen-activated protein kinase kinase 6-like [K04368; EC 2.7.12.2]
108861395: mitogen-activated protein kinase 13 [K04371; EC 2.7.11.24]
108806762: rac-like GTP-binding protein ARAC3 isoform X2 [K04392]
108809071: rac-like GTP-binding protein ARAC9 [K04392]
108809101: rac-like GTP-binding protein ARAC2 isoform X1 [K04392]
108812080: rac-like GTP-binding protein RHO1 [K04392]
108814870: rac-like GTP-binding protein ARAC5 [K04392]
108817028: rac-like GTP-binding protein ARAC5 [K04392]
108820394: rac-like GTP-binding protein ARAC3 [K04392]
108822213: rac-like GTP-binding protein ARAC4 isoform X1 [K04392]
108826155: rac-like GTP-binding protein ARAC10 [K04392]
108832240: rac-like GTP-binding protein ARAC5 isoform X1 [K04392]
108832309: rac-like GTP-binding protein ARAC4 [K04392]
108836278: rac-like GTP-binding protein ARAC3 [K04392]
108837718: rac-like GTP-binding protein ARAC10 [K04392]
108838567: rac-like GTP-binding protein ARAC1 [K04392]
108839944: rac-like GTP-binding protein RHO1 [K04392]
108841910: rac-like GTP-binding protein ARAC7 [K04392]
108842266: rac-like GTP-binding protein ARAC6 isoform X2 [K04392]
108842738: rac-like GTP-binding protein ARAC5 [K04392]
108849833: rac-like GTP-binding protein ARAC11 [K04392]
108852049: rac-like GTP-binding protein ARAC1 isoform X2 [K04392]
108853985: rac-like GTP-binding protein ARAC1 isoform X2 [K04392]
108859288: rac-like GTP-binding protein ARAC3 [K04392]
108859301: LOW QUALITY PROTEIN: rac-like GTP-binding protein ARAC10 [K04392]
108859307: rac-like GTP-binding protein ARAC10 [K04392]
108859567: rac-like GTP-binding protein ARAC3 isoform X1 [K04392]
108862369: rac-like GTP-binding protein ARAC1 [K04392]
130494303: rac-like GTP-binding protein ARAC6 [K04392]
130500407: rac-like GTP-binding protein ARAC10 [K04392]
130508099: rac-like GTP-binding protein ARAC7 [K04392]
108849474: putative BPI/LBP family protein At1g04970 isoform X1 [K05399]
